# Autophagy - yeast - Podospora pseudoanserina
KEGG pathway ppsa04138
Organism: Podospora pseudoanserina (Eukaryotes > Fungi > Ascomycetes > Sordariomycetes)
The steps and any description are KEGG's general ones. This genome's genes are matched to them by orthology.
Class: Cellular Processes > Transport and catabolism

Autophagy is a non-selective and bulk intracellular degradation system of eukaryotic cells and is highly conserved from yeast to human. In this process, the double-membrane vesicle, known as autophagosome, is formed and sequesters organelles or portions of cytosol. The autophagosome is subsequently fused with the vacuole for breakdown by resident hydrolases, and the resulting metabolites are delivered for reuse. In yeast, nutrient withdrawal is the primary stimulus that induces autophagy. Autophagy plays a central role in normal development and cell homeostasis of yeast.

## Interactions and regulation (reference wiring, genes placed by orthology)
ras1/ras2 activates PKA4.
PKA4 indirectly inhibits ATG1 and ATG13 by phosphorylation.
ATG13 activates ATG9, ATG1 and QC764_704900 [ATG17].
ATG1 activates ATG9 and ATG2 by phosphorylation.
ATG2 activates ATG9 and ATG18.
ATG9 binds ATG27 and ATG11.
ATG9 activates ATG18.
QC764_704900 [ATG17] activates ATG9.
KOG1 binds TOR1.
LST8 binds TOR1.
The complex of ATG1 + SNF1_1 + QC764_604540 [SAK1] activates SNF1_1 by phosphorylation.
SNF1_1 indirectly activates ATG1.
ARP2_1 group (ARP2_1, ARP3, ARC15, ARC19, ARC18, arc1, ARC35) activates ATG11.
LCB1 inhibits the complex of KOG1 + TOR1 + LST8.
The complex of KOG1 + TOR1 + LST8 activates SCH9 by phosphorylation.
The complex of KOG1 + TOR1 + LST8 inhibits ATG13 by phosphorylation.
SCH9 inhibits tmk2 and RIM15.
tmk2 inhibits PKA4 by phosphorylation.
The complex of GCN2 + QC764_605980 [EIF2S1] + KOG1 + TOR1 + LST8 inhibits GCN2 by phosphorylation.
GCN2 activates QC764_605980 [EIF2S1] by phosphorylation.
The complex of TAP42 + KOG1 + TOR1 + LST8 + PPH1 activates TAP42 by phosphorylation.
TAP42 activates PPH1.
PPH1 indirectly inhibits ATG1 by dephosphorylation.
TIP41 inhibits TAP42.
atg6 binds VPS34.
VPS34 activates 1-Phosphatidyl-D-myo-inositol by phosphorylation.
QC764_609890 [IPMK] indirectly inhibits 1-Phosphatidyl-1D-myo-inositol 3-phosphate.
1-Phosphatidyl-1D-myo-inositol 3-phosphate activates ATG18.
VPS15 activates VPS34.
YMR1 activates 1-Phosphatidyl-1D-myo-inositol 3-phosphate by dephosphorylation.
KCS1 indirectly inhibits 1-Phosphatidyl-1D-myo-inositol 3-phosphate.
ATG7 activates atg12 and ATG8.
ATG5 binds atg12.
The complex of atg12 + ATG5 indirectly activates ATG8.
The complex of atg12 + ATG5 activates ATG3.
ATG3 activates ATG8.
ATG4 activates ATG8.
ATG4 inhibits the complex of Phosphatidylethanolamine + ATG8.

## Genes
ras1 (QC764_123850): RAS1 protein [K07827]
ras2 (QC764_201010): RAS2 protein [K07827]
PKA4 (QC764_118940): cytochrome c oxidase subunit 1 [K04345; EC 2.7.11.11]
QC764_604540: hypothetical protein [K21157; EC 2.7.11.1]
SNF1_1 (QC764_0030780): Protein kinase [K12761; EC 2.7.11.1]
ATG1 (QC764_710890): Serine/threonine-protein kinase [K08269; EC 2.7.11.1]
ATG13 (QC764_001500): autophagy protein 13 [K08331]
QC764_704900: uncharacterized protein [K08329]
ATG9 (QC764_505550): autophagy protein atg9 [K17907]
ATG2 (QC764_212950): autophagy-related protein 2 [K17906]
ATG18 (QC764_603970): autophagy protein [K17908]
ATG27 (QC764_604640): type II membrane protein [K21141]
ATG11 (QC764_114210): oligomeric, coiled-coil, peripheral membrane protein [K08330]
ARP2_1 (QC764_213930): Actin-related protein 2 [K17260]
ARP3 (QC764_307470): Actin-related protein 3 [K18584]
arc1 (QC764_107210): ARP2/3 actin-organizing complex subunit Sop2 [K05757]
ARC35 (QC764_117600): Arp complex subunit [K05758]
ARC18 (QC764_502810): subunit of the Arp2/3 complex [K05756]
ARC19 (QC764_120940): Arp complex subunit [K05755]
ARC15 (QC764_604010): arp2/3 complex subunit [K05754]
SCH9 (QC764_109070): Serine/threonine-protein kinase [K19800; EC 2.7.11.1]
tmk2 (QC764_213340): mitogen activated protein kinase 2 [K04464; EC 2.7.11.24]
LCB1 (QC764_508370): serine palmitoyltransferase component [K00654; EC 2.3.1.50]
KOG1 (QC764_114810): Target of rapamycin complex 1 subunit kog1 [K07204]
TOR1 (QC764_409630): phosphatidylinositol kinase-related protein kinase tor1 [K07203; EC 2.7.11.1]
LST8 (QC764_212360): TOR complex subunit lst8 [K08266]
TAP42 (QC764_606130): Type 2A phosphatase-associated protein 42 [K17606]
PPH1 (QC764_601940): Serine/threonine-protein phosphatase PP2A catalytic subunit [K04382; EC 3.1.3.16]
TIP41 (QC764_708490): Tap42 interacting protein [K17607]
RIM15 (QC764_117910): rim15, signal transduction response regulator [K12767; EC 2.7.11.36]
GCN2 (QC764_210500): eukaryotic translation initiation factor 2-alpha kinase [K16196; EC 2.7.11.1]
QC764_605980: hypothetical protein [K03237]
PCL5 (QC764_117320): PHO85 cyclin-5 [K21197]
ATG8 (QC764_305250): ubiquitin-like protein atg8 [K08341]
atg6 (QC764_111020): Vacuolar protein sorting-associated protein atg6 [K08334]
VPS15 (QC764_601830): Serine/threonine-protein kinase [K08333; EC 2.7.11.1]
VPS34 (QC764_120030): Phosphatidylinositol (PI) 3-kinase [K00914; EC 2.7.1.137]
QC764_609890: hypothetical protein [K00915; EC 2.7.1.140, 2.7.1.151]
KCS1 (QC764_604660): inositol polyphosphate kinase kcs1 [K07756; EC 2.7.4.21]
YMR1 (QC764_706700): phosphatidylinositol-3-phosphatase ymr1 [K18083; EC 3.1.3.64, 3.1.3.95]
atg12 (QC764_407460): Ubiquitin-like protein [K08336]
ATG7 (QC764_201770): Autophagy protein 7 [K08337]
ATG5 (QC764_200160): autophagy protein 5 [K08339]
ATG3 (QC764_120610): E2-like enzyme [K08343]
ATG4 (QC764_505430): Cysteine protease atg4 [K08342; EC 3.4.22.-]
QC764_702920: uncharacterized protein [K08502]
vti1 (QC764_111030): t-SNARE VTI1 [K08493]
SEC18 (QC764_605220): transport between ER and Golgi ATPase protein [K06027; EC 3.6.4.6]
SEC17 (QC764_306520): vesicular-fusion protein S17 [K15296]
GTP14 (QC764_203480): Ypt/Rab-type GTPase Rab7 [K07897; EC 3.6.5.2]
MON1 (QC764_110180): Vacuolar fusion protein mon1 [K20195]
VPS11 (QC764_309790): Vacuolar protein sorting-associated protein 11 [K20179]
vps16 (QC764_706430): Vacuolar protein sorting-associated protein 16 [K20180]
PEP3 (QC764_708330): tethering complex subunit [K20181]
VPS33 (QC764_109390): Vacuolar protein-sorting-associated protein 33 [K20182]
QC764_212160: hypothetical protein [K20177]
VPS8 (QC764_106550): Vacuolar protein sorting-associated protein 8 [K20178]
VAM6 (QC764_0052450): Vacuolar morphogenesis protein 6 [K20183]
VPS41 (QC764_502070): Vacuolar protein sorting-associated protein 41 [K20184]
VPS45 (QC764_702360): vacuolar protein sorting-associated protein 45 [K12479]
APR1 (QC764_509000): aspartic proteinase precursor [K01381; EC 3.4.23.25]
PRB1 (QC764_112990): proteinase B [K01336; EC 3.4.21.48, 3.4.21.-]
ATG15 (QC764_710230): putative lipase atg15 [K17900; EC 3.1.1.3]
ATG22 (QC764_108750): Autophagy protein 22 [K06902]
QC764_205820: hypothetical protein [K14209]
QC764_400120: hypothetical protein [K14209]

## Compounds on the reference map, across all species
Phosphatidylethanolamine; 1-Phosphatidyl-D-myo-inositol; 1-Phosphatidyl-1D-myo-inositol 3-phosphate
